Organism: Corynebacterium cystitidis DSM 20524. Proteins placed by automatic annotation (unreviewed entries).

Sub-pathway: 2-oxobutanoate from L-threonine
Step 1 of 1: threonine ammonia-lyase (EC 4.3.1.19). Genes: ilvA (SAMN05661109_00081, A0A1H9NSI2)
  L-threonine = 2-oxobutanoate + NH4(+) [RHEA:22108]

Sub-pathway: L-isoleucine from 2-oxobutanoate
Step 1 of 4: acetolactate synthase (EC 2.2.1.6). Genes: SAMN05661109_01068 (A0A1H9S5Z3), SAMN05661109_01069 (A0A1H9S741)
  2 pyruvate + H(+) = (2S)-2-acetolactate + CO2 [RHEA:25249]
Step 2 of 4: ketol-acid reductoisomerase (NADP(+)) (EC 1.1.1.86); ketol-acid reductoisomerase [NAD(P)(+)] (EC 1.1.1.383). Genes: ilvC (SAMN05661109_01070, A0A1H9S676)
  (2R)-2,3-dihydroxy-3-methylbutanoate + NADP(+) = (2S)-2-acetolactate + NADPH + H(+) [RHEA:22068]
  (2R,3R)-2,3-dihydroxy-3-methylpentanoate + NADP(+) = (S)-2-ethyl-2-hydroxy-3-oxobutanoate + NADPH + H(+) [RHEA:13493]
Step 3 of 4: dihydroxy-acid dehydratase (EC 4.2.1.9). Genes: ilvD (SAMN05661109_01065, A0A1H9S5W4)
  (2R)-2,3-dihydroxy-3-methylbutanoate = 3-methyl-2-oxobutanoate + H2O [RHEA:24809]
  (2R,3R)-2,3-dihydroxy-3-methylpentanoate = (S)-3-methyl-2-oxopentanoate + H2O [RHEA:27694]
Step 4 of 4: branched-chain-amino-acid transaminase (EC 2.6.1.42). Genes: SAMN05661109_00016 (A0A1H9NLT8)
  L-leucine + 2-oxoglutarate = 4-methyl-2-oxopentanoate + L-glutamate [RHEA:18321]
  L-isoleucine + 2-oxoglutarate = (S)-3-methyl-2-oxopentanoate + L-glutamate [RHEA:24801]
  L-valine + 2-oxoglutarate = 3-methyl-2-oxobutanoate + L-glutamate [RHEA:24813]

Pathway: L-isoleucine biosynthesis (amino-acid biosynthesis) in Corynebacterium cystitidis DSM 20524.
